Glycine biosynthesis in Bizionia saleffrena

Class: Amino-acid biosynthesis. Proteins placed by automatic annotation (unreviewed entries).

Sub-pathway: glycine from L-serine
Step 1 of 1: glycine hydroxymethyltransferase (EC 2.1.2.1). Genes: glyA (ES676_03335, A0A8H2QF68)
  (6R)-5,10-methylene-5,6,7,8-tetrahydrofolate + glycine + H2O = (6S)-5,6,7,8-tetrahydrofolate + L-serine [RHEA:15481]
